Leukotriene metabolism in Seriola dumerili
Subsystem of 41447 (GEMsforTrophicLevels), a genome-scale metabolic model of Seriola dumerili. It holds 169 reactions and 179 genes.

reaction | equation | compartment | EC | gene rule | PMID
Gamma-Glutamyltransferase | H+ + leukotriene C4 -> 5-L-gamma-glutamyl + LTD4 | extracellular | 2.3.2.2 | ggt1a or ggt5a or ggt7 or ggt5b or ggt1b or ENSSDUG00000019918 | 6122208
Membrane Dipeptidase | H2O + LTD4 -> glycine + leukotriene E4 | extracellular | 3.4.13.19 | dpep2 or dpep1 | 3563417, 6293969
HMR_1088 | CoA + H+ + N-acetyl-LTE4 <-> acetyl-CoA + leukotriene E4 | cytosol | 2.3.1.- | LOC111219005 or ENSSDUG00000000892 or LOC111229788 or zdhhc18b or lpcat1 or zdhhc8b or zdhhc22 or LOC111236296 or zdhhc20 or zdhhc7 or pla2g15 or lpgat1 or nat8 or mboat4 or zdhhc3a or nat16 or zdhhc8a or esco2 or lpcat2 or lipt1 or zdhhc4 or zdhhc20a or zdhhc9 or zdhhc5a or zdhhc11 or zdhhc15b or zdhhc21 or sh3glb1a or zdhhc23a or zdhhc16b or naa60 or zdhhc1 or ENSSDUG00000008213 or mboat7 or ENSSDUG00000008878 or nat14 or LOC111225328 or naa10 or LOC111225775 or zdhhc2 or naa20 or lpcat3 or nat9 or LOC111234109 or LOC111234125 or LOC111238547 or lpcat4 or zdhhc5b or lclat1 or LOC111227743 or naa50 or zdhhc23b or mboat1 or mboat2b or ENSSDUG00000015936 or zdhhc13 or zdhhc17 or zdhhc18a or mboat2a or si:dkey-30k22.5 or hhat or pnpla3 or zdhhc12b or lratb.2 or zdhhc6 or naa40 or nat10 or ykt6 or zdhhc16a or porcn | 9870464, 9755286, 10833489, 9526099
HMR_1087 | H+ + leukotriene E4 -> 11-trans-LTE4 | cytosol | - | - | -
HMR_1091 | CoA + H+ + N-acetyl-LTE4 <-> acetyl-CoA + leukotriene E4 | nucleus | 2.3.1.- | LOC111219005 or ENSSDUG00000000892 or LOC111229788 or zdhhc18b or lpcat1 or zdhhc8b or zdhhc22 or LOC111236296 or zdhhc20 or zdhhc7 or pla2g15 or lpgat1 or nat8 or mboat4 or zdhhc3a or nat16 or zdhhc8a or esco2 or lpcat2 or lipt1 or zdhhc4 or zdhhc20a or zdhhc9 or zdhhc5a or zdhhc11 or zdhhc15b or zdhhc21 or sh3glb1a or zdhhc23a or zdhhc16b or naa60 or zdhhc1 or ENSSDUG00000008213 or mboat7 or ENSSDUG00000008878 or nat14 or LOC111225328 or naa10 or LOC111225775 or zdhhc2 or naa20 or lpcat3 or nat9 or LOC111234109 or LOC111234125 or LOC111238547 or lpcat4 or zdhhc5b or lclat1 or LOC111227743 or naa50 or zdhhc23b or mboat1 or mboat2b or ENSSDUG00000015936 or zdhhc13 or zdhhc17 or zdhhc18a or mboat2a or si:dkey-30k22.5 or hhat or pnpla3 or zdhhc12b or lratb.2 or zdhhc6 or naa40 or nat10 or ykt6 or zdhhc16a or porcn | 9870464, 9755286, 10833489, 9526099
HMR_1093 | 5,6-epoxytetraene + H2O + NADP+ <-> H+ + leukotriene A4 + NADPH + O2 | cytosol | 1.13.11.31, 1.13.11.34 | alox12 or alox5a | 10224163, 9870464, 11323741
Leukotriene-C4 Synthase | GSH + leukotriene A4 -> leukotriene C4 | cytosol | 4.4.1.20 | ltc4s | 8052639, 7937884
HMR_4796 | H2O + leukotriene C4 -> glutamate + LTD4 | cytosol | 2.3.2.2 | ggt1a or ggt5a or ggt7 or ggt5b or ggt1b or ENSSDUG00000019918 | 1968061
HMR_1092 | H2O + leukotriene A4 -> 12-epi-LTB4 | cytosol | - | - | -
HMR_1096 | H+ + leukotriene A4 + NADPH + O2 -> 5,6-epoxytetraene + H2O + NADP+ | nucleus | 1.13.11.31, 1.13.11.34 | alox12 or alox5a | 10224163, 9870464, 11323741
HMR_1098 | 13,14-dihydro-15-oxo-lipoxin A4 + NADP+ <-> 15-oxo-lipoxin A4 + H+ + NADPH | cytosol | 1.1.1.- | cbr4 or bdh2 or rdh13 or LOC111232378 or ctbp1 or sdr16c5 or rdh14b or zgc:56622 or hsd11b1la or dhrs4 or sdr42e1 or hsd11b2 or sdr42e2 or zgc:113054 or rdh10a or LOC111225468 or akr1a1a or LOC111225464 or wwox or LOC111225847 or htatip2 or zgc:110366 or zgc:65997 or zgc:158868 or rdh14a or zgc:101765 or mdh1b or hsd17b14 or zgc:101858 or hsd3b7 or hsd17b8 | 10837478
HMR_1097 | 15-oxo-lipoxin A4 + H+ + NADH <-> lipoxin A4 + NAD+ | cytosol | 1.1.1.141 | hpgd | -
HMR_1099 | 13,14-dihydro-15-oxo-lipoxin A4 + H+ + NADPH <-> 13,14-dihydro-lipoxin A4 + NADP+ | cytosol | 1.1.1.141 | hpgd | -
HMR_1100 | leukotriene B4 + NAD+ -> 12-keto-LTB4 + H+ + NADH | cytosol | 1.1.1.184 | dhrs4 or zgc:113054 or cbr1 or LOC111217548 or zgc:65997 or zgc:158868 or si:dkey-12e7.4 or zgc:101858 | 9862787, 11368003, 9799565
HMR_1107 | 12-keto-LTB4 + H+ + NADPH + O2 -> 12-oxo-20-hydroxy-LTB4 + H2O + NADP+ | cytosol | 1.14.13.30 | cyp4f3 or LOC111235713 | 9799565, 9862787, 11368003
HMR_1109 | 12-oxo-20-hydroxy-LTB4 + H+ + NADPH + O2 -> 12-oxo-20-dihydroxy-LTB4 + H2O + NADP+ | cytosol | 1.14.13.30 | cyp4f3 or LOC111235713 | 9799565, 9862787, 11368003
HMR_1111 | 12-oxo-20-dihydroxy-LTB4 + H+ + NADPH + O2 -> 12-oxo-20-trihydroxy-LTB4 + H2O + NADP+ | cytosol | 1.14.13.30 | cyp4f3 or LOC111235713 | 9799565, 9862787, 11368003
HMR_1114 | 12-oxo-20-carboxy-LTB4 + H+ + H2O <-> 12-oxo-20-trihydroxy-LTB4 | cytosol | - | - | 9799565, 9862787, 11368003
HMR_1113 | 12,20-dioxo-LTB4 + H2O <-> 12-oxo-20-dihydroxy-LTB4 | cytosol | - | - | 9799565, 9862787, 11368003
HMR_1119 | 12-keto-LTB4 + GSH <-> 12-oxo-c-LTB3 | cytosol | 2.5.1.18 | LOC111223267 or gstz1 or LOC111223247 or ENSSDUG00000004984 or mgst3a or ptges or LOC111219129 or gstk1 or gsto1 or LOC111224860 or ENSSDUG00000018395 or gstt2 | 8244977
HMR_1123 | 10,11-dihydro-12R-hydroxy-LTC4 + NADP+ <-> 12-oxo-c-LTB3 + H+ + NADPH | cytosol | 1.1.1.184 | dhrs4 or zgc:113054 or cbr1 or LOC111217548 or zgc:65997 or zgc:158868 or si:dkey-12e7.4 or zgc:101858 | 8244977
HMR_1228 | 12-keto-LTB4 + H+ + NADH -> 10,11-dihydro-12-oxo-LTB4 + NAD+ | cytosol | 1.3.1.- | hsd17b12a or ptgr1 or hsd17b12b | 9862787, 8244977
HMR_1231 | 10,11-dihydro-12-oxo-LTB4 + H+ + NADPH -> 10,11-dihydro-LTB4 + NADP+ | cytosol | 1.1.1.184 | dhrs4 or zgc:113054 or cbr1 or LOC111217548 or zgc:65997 or zgc:158868 or si:dkey-12e7.4 or zgc:101858 | 9862787, 8244977
HMR_1234 | 10,11-dihydro-LTB4 + H+ + NADPH + O2 -> 20-OH-10,11-dihydro-LTB4 + H2O + NADP+ | cytosol | 1.14.13.30 | cyp4f3 or LOC111235713 | 9862787, 8244977
HMR_1236 | 20-OH-10,11-dihydro-LTB4 + H+ + NADPH + O2 -> 10,11-dihydro-20-dihydroxy-LTB4 + H2O + NADP+ | cytosol | 1.14.13.30 | cyp4f3 or LOC111235713 | 9862787, 8244977
HMR_1238 | 10,11-dihydro-20-dihydroxy-LTB4 + H+ + NADPH + O2 -> 10,11-dihydro-20-trihydroxy-LTB4 + H2O + NADP+ | cytosol | 1.14.13.30 | cyp4f3 or LOC111235713 | 9862787, 8244977
HMR_1241 | 10,11-dihydro-20-trihydroxy-LTB4 <-> 20-COOH-10,11-dihydro-LTB4 + H+ + H2O | cytosol | - | - | -
HMR_1244 | 20-COOH-10,11-dihydro-LTB4 + NADP+ -> 20-COOH-LTB4 + H+ + NADPH | cytosol | 1.1.1.184 | dhrs4 or zgc:113054 or cbr1 or LOC111217548 or zgc:65997 or zgc:158868 or si:dkey-12e7.4 or zgc:101858 | 9862787, 8847485
HMR_1132 | 20-COOH-LTB4 + 2 H+ + NADH <-> 20-oxo-LTB4 + H2O + NAD+ | cytosol | 1.2.1.3 | aldh7a1 or aldh9a1b or aldh2 or aldh3a2b or LOC111226283 or LOC111226286 or LOC111231960 | 9799565, 9862787, 11368003
Alcohol Dehydrogenase | 20-OH-LTB4 + NAD+ <-> 20-oxo-LTB4 + H+ + NADH | cytosol | 1.1.1.1 | LOC111232378 or adhfe1 or LOC111225468 or LOC111225464 or LOC111225847 | 9862787, 11368003, 9799565
HMR_1248 | 20-COOH-LTB4 + ATP + CoA <-> 20-CoA-20-oxo-LTB4 + AMP + PPi | cytosol | 6.2.1.3 | acsl1a or acsbg1 or acsl4a or acsbg2 or acsl5 or LOC111226578 or acsl3b | 9784915
HMR_1263 | 10,11-dihydro-LTB4-CoA + AMP + PPi <-> 10,11-dihydro-LTB4 + ATP + CoA | cytosol | 6.2.1.3 | acsl1a or acsbg1 or acsl4a or acsbg2 or acsl5 or LOC111226578 or acsl3b | 9784915
HMR_1285 | 10,11-dihydro-12-epi-LTB4 <-> 10,11-dihydro-LTB4 | cytosol | - | - | 9862787, 8244977
Carbonyl Reductase (NADPH) | 10,11-dihydro-12-epi-LTB4 + NADP+ <-> 10,11-dihydro-12-oxo-LTB4 + H+ + NADPH | cytosol | 1.1.1.184 | dhrs4 or zgc:113054 or cbr1 or LOC111217548 or zgc:65997 or zgc:158868 or si:dkey-12e7.4 or zgc:101858 | -
HMR_1101 | leukotriene B4 + NAD+ -> 12-keto-LTB4 + H+ + NADH | mitochondria | 1.1.1.184 | dhrs4 or zgc:113054 or cbr1 or LOC111217548 or zgc:65997 or zgc:158868 or si:dkey-12e7.4 or zgc:101858 | 9862787, 11368003, 9799565
HMR_1120 | 12-keto-LTB4 + GSH <-> 12-oxo-c-LTB3 | mitochondria | 2.5.1.18 | LOC111223267 or gstz1 or LOC111223247 or ENSSDUG00000004984 or mgst3a or ptges or LOC111219129 or gstk1 or gsto1 or LOC111224860 or ENSSDUG00000018395 or gstt2 | 8244977
HMR_1124 | 10,11-dihydro-12R-hydroxy-LTC4 + NADP+ <-> 12-oxo-c-LTB3 + H+ + NADPH | mitochondria | 1.1.1.184 | dhrs4 or zgc:113054 or cbr1 or LOC111217548 or zgc:65997 or zgc:158868 or si:dkey-12e7.4 or zgc:101858 | 8244977
HMR_1229 | 12-keto-LTB4 + H+ + NADH -> 10,11-dihydro-12-oxo-LTB4 + NAD+ | mitochondria | 1.3.1.- | hsd17b12a or ptgr1 or hsd17b12b | 9862787, 8244977
HMR_1232 | 10,11-dihydro-12-oxo-LTB4 + H+ + NADPH -> 10,11-dihydro-LTB4 + NADP+ | mitochondria | 1.1.1.184 | dhrs4 or zgc:113054 or cbr1 or LOC111217548 or zgc:65997 or zgc:158868 or si:dkey-12e7.4 or zgc:101858 | 9862787, 8244977
HMR_1264 | 10,11-dihydro-LTB4-CoA + AMP + PPi <-> 10,11-dihydro-LTB4 + ATP + CoA | mitochondria | 6.2.1.3 | acsl1a or acsbg1 or acsl4a or acsbg2 or acsl5 or LOC111226578 or acsl3b | 9784915
HMR_1281 | 10,11-dihydro-12-epi-LTB4 + NADP+ <-> 10,11-dihydro-12-oxo-LTB4 + H+ + NADPH | mitochondria | 1.1.1.184 | dhrs4 or zgc:113054 or cbr1 or LOC111217548 or zgc:65997 or zgc:158868 or si:dkey-12e7.4 or zgc:101858 | -
Carbonyl Reductase (NADPH) | leukotriene B4 + NADP+ -> 12-keto-LTB4 + H+ + NADPH | mitochondria | 1.1.1.184 | dhrs4 or zgc:113054 or cbr1 or LOC111217548 or zgc:65997 or zgc:158868 or si:dkey-12e7.4 or zgc:101858 | 7929234, 1326548
HMR_1103 | leukotriene B4 + NAD+ -> 12-keto-LTB4 + H+ + NADH | endoplasmic reticulum | 1.1.1.184 | dhrs4 or zgc:113054 or cbr1 or LOC111217548 or zgc:65997 or zgc:158868 or si:dkey-12e7.4 or zgc:101858 | 9862787, 11368003, 9799565
HMR_1108 | 12-keto-LTB4 + H+ + NADPH + O2 -> 12-oxo-20-hydroxy-LTB4 + H2O + NADP+ | endoplasmic reticulum | 1.14.13.30 | cyp4f3 or LOC111235713 | 9799565, 9862787, 11368003
HMR_1110 | 12-oxo-20-hydroxy-LTB4 + H+ + NADPH + O2 -> 12-oxo-20-dihydroxy-LTB4 + H2O + NADP+ | endoplasmic reticulum | 1.14.13.30 | cyp4f3 or LOC111235713 | 9799565, 9862787, 11368003
HMR_1112 | 12-oxo-20-dihydroxy-LTB4 + H+ + NADPH + O2 -> 12-oxo-20-trihydroxy-LTB4 + H2O + NADP+ | endoplasmic reticulum | 1.14.13.30 | cyp4f3 or LOC111235713 | 9799565, 9862787, 11368003
HMR_1115 | 12-oxo-20-carboxy-LTB4 + H+ + H2O <-> 12-oxo-20-trihydroxy-LTB4 | endoplasmic reticulum | - | - | 9799565, 9862787, 11368003
HMR_1121 | 12-keto-LTB4 + GSH <-> 12-oxo-c-LTB3 | endoplasmic reticulum | 2.5.1.18 | LOC111223267 or gstz1 or LOC111223247 or ENSSDUG00000004984 or mgst3a or ptges or LOC111219129 or gstk1 or gsto1 or LOC111224860 or ENSSDUG00000018395 or gstt2 | 8244977
HMR_1105 | leukotriene B4 + NADP+ -> 12-keto-LTB4 + H+ + NADPH | peroxisome | 1.1.1.184 | dhrs4 or zgc:113054 or cbr1 or LOC111217548 or zgc:65997 or zgc:158868 or si:dkey-12e7.4 or zgc:101858 | 7929234, 1326548
HMR_1122 | 12-keto-LTB4 + GSH <-> 12-oxo-c-LTB3 | peroxisome | 2.5.1.18 | LOC111223267 or gstz1 or LOC111223247 or ENSSDUG00000004984 or mgst3a or ptges or LOC111219129 or gstk1 or gsto1 or LOC111224860 or ENSSDUG00000018395 or gstt2 | 8244977
HMR_1125 | 10,11-dihydro-12R-hydroxy-LTC4 + NADP+ <-> 12-oxo-c-LTB3 + H+ + NADPH | peroxisome | 1.1.1.184 | dhrs4 or zgc:113054 or cbr1 or LOC111217548 or zgc:65997 or zgc:158868 or si:dkey-12e7.4 or zgc:101858 | 8244977
HMR_1230 | 12-keto-LTB4 + H+ + NADH -> 10,11-dihydro-12-oxo-LTB4 + NAD+ | peroxisome | 1.3.1.- | hsd17b12a or ptgr1 or hsd17b12b | 9862787, 8244977
HMR_1233 | 10,11-dihydro-12-oxo-LTB4 + H+ + NADPH -> 10,11-dihydro-LTB4 + NADP+ | peroxisome | 1.1.1.184 | dhrs4 or zgc:113054 or cbr1 or LOC111217548 or zgc:65997 or zgc:158868 or si:dkey-12e7.4 or zgc:101858 | 9862787, 8244977
HMR_1266 | 10,11-dihydro-LTB4-CoA + AMP + PPi <-> 10,11-dihydro-LTB4 + ATP + CoA | peroxisome | 6.2.1.3 | acsl1a or acsbg1 or acsl4a or acsbg2 or acsl5 or LOC111226578 or acsl3b | 9784915
HMR_1282 | 10,11-dihydro-12-epi-LTB4 + NADP+ <-> 10,11-dihydro-12-oxo-LTB4 + H+ + NADPH | peroxisome | 1.1.1.184 | dhrs4 or zgc:113054 or cbr1 or LOC111217548 or zgc:65997 or zgc:158868 or si:dkey-12e7.4 or zgc:101858 | -
HMR_1106 | leukotriene B4 + NAD+ -> 12-keto-LTB4 + H+ + NADH | peroxisome | 1.1.1.184 | dhrs4 or zgc:113054 or cbr1 or LOC111217548 or zgc:65997 or zgc:158868 or si:dkey-12e7.4 or zgc:101858 | 9862787, 11368003, 9799565
HMR_1116 | 12-oxo-10,11-dihydro-20-COOH-LTB4 + NADP+ <-> 12-oxo-20-carboxy-LTB4 + H+ + NADPH | cytosol | 1.1.1.184 | dhrs4 or zgc:113054 or cbr1 or LOC111217548 or zgc:65997 or zgc:158868 or si:dkey-12e7.4 or zgc:101858 | 8244977, 9862787
HMR_1117 | 12-oxo-10,11-dihydro-20-COOH-LTB4 + NADP+ <-> 12-oxo-20-carboxy-LTB4 + H+ + NADPH | endoplasmic reticulum | 1.1.1.184 | dhrs4 or zgc:113054 or cbr1 or LOC111217548 or zgc:65997 or zgc:158868 or si:dkey-12e7.4 or zgc:101858 | 8244977, 9862787
Leukotriene-B4 20-Monooxygenase | H+ + leukotriene B4 + NADPH + O2 -> 20-OH-LTB4 + H2O + NADP+ | cytosol | 1.14.13.30 | cyp4f3 or LOC111235713 | -
HMR_1137 | 20-OH-LTB4 + H+ + NADPH + O2 -> 20-dihydroxy-LTB4 + H2O + NADP+ | cytosol | 1.14.13.30 | cyp4f3 or LOC111235713 | 9799565, 9862787, 11368003
HMR_1139 | 20-dihydroxy-LTB4 + H+ + NADPH + O2 -> 20-trihydroxy-LTB4 + H2O + NADP+ | cytosol | 1.14.13.30 | cyp4f3 or LOC111235713 | 9799565, 9862787, 11368003
Leukotriene-B4 20-Monooxygenase | H+ + leukotriene B4 + NADPH + O2 -> 20-OH-LTB4 + H2O + NADP+ | mitochondria | 1.14.13.30 | cyp4f3 or LOC111235713 | -
HMR_1130 | 20-OH-LTB4 + NAD+ <-> 20-oxo-LTB4 + H+ + NADH | mitochondria | 1.1.1.1 | LOC111232378 or adhfe1 or LOC111225468 or LOC111225464 or LOC111225847 | 9862787, 11368003, 9799565
HMR_1133 | 20-COOH-LTB4 + 2 H+ + NADH <-> 20-oxo-LTB4 + H2O + NAD+ | mitochondria | 1.2.1.3 | aldh7a1 or aldh9a1b or aldh2 or aldh3a2b or LOC111226283 or LOC111226286 or LOC111231960 | 9799565, 9862787, 11368003
HMR_1128 | H+ + leukotriene B4 + NADPH + O2 -> 20-OH-LTB4 + H2O + NADP+ | endoplasmic reticulum | 1.14.13.30 | cyp4f3 or LOC111235713 | -
HMR_1131 | 20-OH-LTB4 + NAD+ <-> 20-oxo-LTB4 + H+ + NADH | endoplasmic reticulum | 1.1.1.1 | LOC111232378 or adhfe1 or LOC111225468 or LOC111225464 or LOC111225847 | 9862787, 11368003, 9799565
HMR_1134 | 20-COOH-LTB4 + 2 H+ + NADH <-> 20-oxo-LTB4 + H2O + NAD+ | endoplasmic reticulum | 1.2.1.3 | aldh7a1 or aldh9a1b or aldh2 or aldh3a2b or LOC111226283 or LOC111226286 or LOC111231960 | 9799565, 9862787, 11368003
HMR_1136 | 20-dihydroxy-LTB4 <-> 20-oxo-LTB4 + H2O | endoplasmic reticulum | - | - | 9799565, 9862787, 11368003
HMR_1138 | 20-OH-LTB4 + H+ + NADPH + O2 -> 20-dihydroxy-LTB4 + H2O + NADP+ | endoplasmic reticulum | 1.14.13.30 | cyp4f3 or LOC111235713 | 9799565, 9862787, 11368003
HMR_1140 | 20-dihydroxy-LTB4 + H+ + NADPH + O2 -> 20-trihydroxy-LTB4 + H2O + NADP+ | endoplasmic reticulum | 1.14.13.30 | cyp4f3 or LOC111235713 | 9799565, 9862787, 11368003
HMR_1142 | 20-COOH-LTB4 + H+ + H2O <-> 20-trihydroxy-LTB4 | endoplasmic reticulum | - | - | 9799565, 9862787, 11368003
HMR_1146 | 5-oxo-6-trans-LTB4 + H+ + NADPH <-> 6-trans-LTB4 + NADP+ | cytosol | 1.1.1.184 | dhrs4 or zgc:113054 or cbr1 or LOC111217548 or zgc:65997 or zgc:158868 or si:dkey-12e7.4 or zgc:101858 | 9694844
HMR_1147 | 5-oxo-6-trans-LTB4 + H+ + NADPH <-> 6-trans-LTB4 + NADP+ | mitochondria | 1.1.1.184 | dhrs4 or zgc:113054 or cbr1 or LOC111217548 or zgc:65997 or zgc:158868 or si:dkey-12e7.4 or zgc:101858 | 9694844
HMR_1148 | 5-oxo-6-trans-LTB4 + H+ + NADPH <-> 6-trans-LTB4 + NADP+ | peroxisome | 1.1.1.184 | dhrs4 or zgc:113054 or cbr1 or LOC111217548 or zgc:65997 or zgc:158868 or si:dkey-12e7.4 or zgc:101858 | 9694844
HMR_1149 | 5-oxo-6-trans-LTB4 + H+ + NADPH <-> 6,7-dihydro-5-oxo-LTB4 + NADP+ | cytosol | - | cyp2u1 or cyp19a1a or cyp4f3 or cyp1a or LOC111235713 or ENSSDUG00000015882 or LOC111216641 or LOC111216640 or LOC111227399 or cyp1b1 or cyp19a1b | -
HMR_1153 | 6,7-dihydro-5-oxo-LTB4 + H+ + NADPH <-> 6,7-dihydro-LTB4 + NADP+ | cytosol | 1.14.14.1 | cyp2u1 or cyp19a1a or cyp4f3 or cyp1a or LOC111235713 or ENSSDUG00000015882 or LOC111216641 or LOC111216640 or LOC111227399 or cyp1b1 or cyp19a1b | 9694844
HMR_1157 | 5-oxo-12(R)-hydroxy-eicosa-(8E,10E,14Z)-trienoyl-CoA + AMP + PPi <-> 6,7-dihydro-5-oxo-LTB4 + ATP + CoA | cytosol | 6.2.1.3 | acsl1a or acsbg1 or acsl4a or acsbg2 or acsl5 or LOC111226578 or acsl3b | 9784915
HMR_1150 | 5-oxo-6-trans-LTB4 + H+ + NADPH <-> 6,7-dihydro-5-oxo-LTB4 + NADP+ | mitochondria | - | cyp2u1 or cyp19a1a or cyp4f3 or cyp1a or LOC111235713 or ENSSDUG00000015882 or LOC111216641 or LOC111216640 or LOC111227399 or cyp1b1 or cyp19a1b | -
HMR_1154 | 6,7-dihydro-5-oxo-LTB4 + H+ + NADPH <-> 6,7-dihydro-LTB4 + NADP+ | mitochondria | 1.14.14.1 | cyp2u1 or cyp19a1a or cyp4f3 or cyp1a or LOC111235713 or ENSSDUG00000015882 or LOC111216641 or LOC111216640 or LOC111227399 or cyp1b1 or cyp19a1b | 9694844
HMR_1158 | 5-oxo-12(R)-hydroxy-eicosa-(8E,10E,14Z)-trienoyl-CoA + AMP + PPi <-> 6,7-dihydro-5-oxo-LTB4 + ATP + CoA | mitochondria | 6.2.1.3 | acsl1a or acsbg1 or acsl4a or acsbg2 or acsl5 or LOC111226578 or acsl3b | 9784915
HMR_1151 | 5-oxo-6-trans-LTB4 + H+ + NADPH <-> 6,7-dihydro-5-oxo-LTB4 + NADP+ | endoplasmic reticulum | - | cyp2u1 or cyp19a1a or cyp4f3 or cyp1a or LOC111235713 or ENSSDUG00000015882 or LOC111216641 or LOC111216640 or LOC111227399 or cyp1b1 or cyp19a1b | -
HMR_1155 | 6,7-dihydro-5-oxo-LTB4 + H+ + NADPH <-> 6,7-dihydro-LTB4 + NADP+ | endoplasmic reticulum | 1.14.14.1 | cyp2u1 or cyp19a1a or cyp4f3 or cyp1a or LOC111235713 or ENSSDUG00000015882 or LOC111216641 or LOC111216640 or LOC111227399 or cyp1b1 or cyp19a1b | 9694844
HMR_1159 | 5-oxo-12(R)-hydroxy-eicosa-(8E,10E,14Z)-trienoyl-CoA + AMP + PPi <-> 6,7-dihydro-5-oxo-LTB4 + ATP + CoA | endoplasmic reticulum | 6.2.1.3 | acsl1a or acsbg1 or acsl4a or acsbg2 or acsl5 or LOC111226578 or acsl3b | 9784915
HMR_1152 | 5-oxo-6-trans-LTB4 + H+ + NADPH <-> 6,7-dihydro-5-oxo-LTB4 + NADP+ | peroxisome | - | cyp2u1 or cyp19a1a or cyp4f3 or cyp1a or LOC111235713 or ENSSDUG00000015882 or LOC111216641 or LOC111216640 or LOC111227399 or cyp1b1 or cyp19a1b | -
HMR_1156 | 6,7-dihydro-5-oxo-LTB4 + H+ + NADPH <-> 6,7-dihydro-LTB4 + NADP+ | peroxisome | 1.14.14.1 | cyp2u1 or cyp19a1a or cyp4f3 or cyp1a or LOC111235713 or ENSSDUG00000015882 or LOC111216641 or LOC111216640 or LOC111227399 or cyp1b1 or cyp19a1b | 9694844
HMR_1160 | 5-oxo-12(R)-hydroxy-eicosa-(8E,10E,14Z)-trienoyl-CoA + AMP + PPi <-> 6,7-dihydro-5-oxo-LTB4 + ATP + CoA | peroxisome | 6.2.1.3 | acsl1a or acsbg1 or acsl4a or acsbg2 or acsl5 or LOC111226578 or acsl3b | 9784915
HMR_1161 | 5-oxo-12(R)-hydroxy-eicosa-(8E,10E,14Z)-trienoyl-CoA + O2 -> 5-oxo-12(R)-hydroxy-eicosa-(2E,8E,10E,14Z)-tetraenoyl-CoA + H2O2 | mitochondria | 1.3.3.6 | acox3 or acox1 | 7649996
HMR_1163 | 5-oxo-12(R)-hydroxy-eicosa-(2E,8E,10E,14Z)-tetraenoyl-CoA + H2O -> 3(S),12(R)-dihydroxy-5-oxo-eicosa-(8E,10E,14Z)-trienoyl-CoA | mitochondria | 4.2.1.17 | hadhab and ehhadh and echs1 | 7649996
HMR_1165 | 3(S),12(R)-dihydroxy-5-oxo-eicosa-(8E,10E,14Z)-trienoyl-CoA + NAD+ -> 3,5-dioxo-12(R)-hydroxy-eicosa-(8E,10E,14Z)-trienoyl-CoA + H+ + NADH | mitochondria | 1.1.1.35, 1.1.1.211 | hadh and hsd17b10 and hadhab | 7649996
HMR_1167 | 3,5-dioxo-12(R)-hydroxy-eicosa-(8E,10E,14Z)-trienoyl-CoA + CoA -> 3-oxo-10(R)-hydroxy-octadeca-(6E,8E,12Z)-trienoyl-CoA + acetyl-CoA | mitochondria | 2.3.1.16, 1.1.1.211 | hadhb and hadhab and acaa2 | 7649996
HMR_1170 | 3-oxo-10(R)-hydroxy-octadeca-(6E,8E,12Z)-trienoyl-CoA + H2O -> 3-oxo-10(R)-hydroxy-octadeca-(6E,8E,12Z)-trienoate + CoA + H+ | mitochondria | 3.1.2.2 | acot7 or acot20 or LOC111233904 or ENSSDUG00000009814 or ENSSDUG00000009820 | 11673457
HMR_1162 | 5-oxo-12(R)-hydroxy-eicosa-(8E,10E,14Z)-trienoyl-CoA + O2 -> 5-oxo-12(R)-hydroxy-eicosa-(2E,8E,10E,14Z)-tetraenoyl-CoA + H2O2 | peroxisome | 1.3.3.6 | acox3 or acox1 | 7649996
HMR_1164 | 5-oxo-12(R)-hydroxy-eicosa-(2E,8E,10E,14Z)-tetraenoyl-CoA + H2O -> 3(S),12(R)-dihydroxy-5-oxo-eicosa-(8E,10E,14Z)-trienoyl-CoA | peroxisome | 4.2.1.17 | eci1 and hadhab and eci2 and ehhadh | 7649996
HMR_1166 | 3(S),12(R)-dihydroxy-5-oxo-eicosa-(8E,10E,14Z)-trienoyl-CoA + NAD+ -> 3,5-dioxo-12(R)-hydroxy-eicosa-(8E,10E,14Z)-trienoyl-CoA + H+ + NADH | peroxisome | 1.1.1.35, 1.1.1.211 | hsd17b4 and ehhadh and acaa1 | 7649996
HMR_1168 | 3,5-dioxo-12(R)-hydroxy-eicosa-(8E,10E,14Z)-trienoyl-CoA + CoA -> 3-oxo-10(R)-hydroxy-octadeca-(6E,8E,12Z)-trienoyl-CoA + acetyl-CoA | peroxisome | 2.3.1.16 | acaa1 and myo5b | 7649996
HMR_1171 | 3-oxo-10(R)-hydroxy-octadeca-(6E,8E,12Z)-trienoyl-CoA + H2O -> 3-oxo-10(R)-hydroxy-octadeca-(6E,8E,12Z)-trienoate + CoA + H+ | peroxisome | 3.1.2.2 | acot7 or acot20 or LOC111233904 or ENSSDUG00000009814 or ENSSDUG00000009820 | 11673457
HMR_1186 | 5-oxo-(6E)-12-epi-LTB4 <-> 5-oxo-12-HETE | cytosol | - | - | 1326548, 7929234
HMR_1190 | 5-oxo-(6E)-12-epi-LTB4 + H+ + NADPH <-> 6-trans-12-epi-LTB4 + NADP+ | cytosol | 1.1.1.184 | dhrs4 or zgc:113054 or cbr1 or LOC111217548 or zgc:65997 or zgc:158868 or si:dkey-12e7.4 or zgc:101858 | 9694844
HMR_1191 | 5-oxo-(6E)-12-epi-LTB4 + H+ + NADPH <-> 6-trans-12-epi-LTB4 + NADP+ | mitochondria | 1.1.1.184 | dhrs4 or zgc:113054 or cbr1 or LOC111217548 or zgc:65997 or zgc:158868 or si:dkey-12e7.4 or zgc:101858 | 9694844
HMR_1192 | 5-oxo-(6E)-12-epi-LTB4 + H+ + NADPH <-> 6-trans-12-epi-LTB4 + NADP+ | peroxisome | 1.1.1.184 | dhrs4 or zgc:113054 or cbr1 or LOC111217548 or zgc:65997 or zgc:158868 or si:dkey-12e7.4 or zgc:101858 | 9694844
HMR_1193 | 5-oxo-(6E)-12-epi-LTB4 + H+ + NADPH <-> 6,7-dihydro-5-oxo-12-epi-LTB4 + NADP+ | cytosol | 1.14.14.1 | cyp2u1 or cyp19a1a or cyp4f3 or cyp1a or LOC111235713 or ENSSDUG00000015882 or LOC111216641 or LOC111216640 or LOC111227399 or cyp1b1 or cyp19a1b | 9694844
HMR_1197 | 6,7-dihydro-12-epi-LTB4 + NADP+ <-> 6,7-dihydro-5-oxo-12-epi-LTB4 + H+ + NADPH | cytosol | - | - | -
HMR_1200 | 5-oxo-12(S)-hydroxy-eicosa-(8E,10E,14Z)-trienoyl-CoA + AMP + PPi <-> 6,7-dihydro-5-oxo-12-epi-LTB4 + ATP + CoA | cytosol | 6.2.1.3 | acsl1a or acsbg1 or acsl4a or acsbg2 or acsl5 or LOC111226578 or acsl3b | 9784915
HMR_1194 | 5-oxo-(6E)-12-epi-LTB4 + H+ + NADPH <-> 6,7-dihydro-5-oxo-12-epi-LTB4 + NADP+ | mitochondria | 1.14.14.1 | cyp2u1 or cyp19a1a or cyp4f3 or cyp1a or LOC111235713 or ENSSDUG00000015882 or LOC111216641 or LOC111216640 or LOC111227399 or cyp1b1 or cyp19a1b | 9694844
HMR_1198 | 6,7-dihydro-12-epi-LTB4 + NADP+ <-> 6,7-dihydro-5-oxo-12-epi-LTB4 + H+ + NADPH | mitochondria | - | - | -
HMR_1201 | 5-oxo-12(S)-hydroxy-eicosa-(8E,10E,14Z)-trienoyl-CoA + AMP + PPi <-> 6,7-dihydro-5-oxo-12-epi-LTB4 + ATP + CoA | mitochondria | 6.2.1.3 | acsl1a or acsbg1 or acsl4a or acsbg2 or acsl5 or LOC111226578 or acsl3b | 9784915
HMR_1195 | 5-oxo-(6E)-12-epi-LTB4 + H+ + NADPH <-> 6,7-dihydro-5-oxo-12-epi-LTB4 + NADP+ | endoplasmic reticulum | 1.14.14.1 | cyp2u1 or cyp19a1a or cyp4f3 or cyp1a or LOC111235713 or ENSSDUG00000015882 or LOC111216641 or LOC111216640 or LOC111227399 or cyp1b1 or cyp19a1b | 9694844
HMR_1202 | 5-oxo-12(S)-hydroxy-eicosa-(8E,10E,14Z)-trienoyl-CoA + AMP + PPi <-> 6,7-dihydro-5-oxo-12-epi-LTB4 + ATP + CoA | endoplasmic reticulum | 6.2.1.3 | acsl1a or acsbg1 or acsl4a or acsbg2 or acsl5 or LOC111226578 or acsl3b | 9784915
HMR_1196 | 5-oxo-(6E)-12-epi-LTB4 + H+ + NADPH <-> 6,7-dihydro-5-oxo-12-epi-LTB4 + NADP+ | peroxisome | 1.14.14.1 | cyp2u1 or cyp19a1a or cyp4f3 or cyp1a or LOC111235713 or ENSSDUG00000015882 or LOC111216641 or LOC111216640 or LOC111227399 or cyp1b1 or cyp19a1b | 9694844
HMR_1199 | 6,7-dihydro-12-epi-LTB4 + NADP+ <-> 6,7-dihydro-5-oxo-12-epi-LTB4 + H+ + NADPH | peroxisome | - | - | -
HMR_1203 | 5-oxo-12(S)-hydroxy-eicosa-(8E,10E,14Z)-trienoyl-CoA + AMP + PPi <-> 6,7-dihydro-5-oxo-12-epi-LTB4 + ATP + CoA | peroxisome | 6.2.1.3 | acsl1a or acsbg1 or acsl4a or acsbg2 or acsl5 or LOC111226578 or acsl3b | 9784915
HMR_1204 | 5-oxo-12(S)-hydroxy-eicosa-(8E,10E,14Z)-trienoyl-CoA + O2 -> 5-oxo-12(S)-hydroxy-eicosa-(2E,8E,10E,14Z)-tetraenoyl-CoA + H2O2 | mitochondria | 1.3.3.6 | acox3 or acox1 | 7649996
HMR_1206 | 5-oxo-12(S)-hydroxy-eicosa-(2E,8E,10E,14Z)-tetraenoyl-CoA + H2O -> 3(S),12(S)-dihydroxy-5-oxo-eicosa-(8E,10E,14Z)-trienoyl-CoA | mitochondria | 4.2.1.17 | hadhab and ehhadh and echs1 | 7649996
HMR_1208 | 3(S),12(S)-dihydroxy-5-oxo-eicosa-(8E,10E,14Z)-trienoyl-CoA + NAD+ -> 3,5-dioxo-12(S)-hydroxy-eicosa-(8E,10E,14Z)-trienoyl-CoA + H+ + NADH | mitochondria | 1.1.1.35, 1.1.1.211 | hadh and hsd17b10 and hadhab | 7649996
HMR_1210 | 3,5-dioxo-12(S)-hydroxy-eicosa-(8E,10E,14Z)-trienoyl-CoA + CoA -> 3-oxo-10(S)-hydroxy-octadeca-(6E,8E,12Z)-trienoyl-CoA + acetyl-CoA | mitochondria | 2.3.1.16, 1.1.1.211 | hadhb and hadhab and acaa2 | 7649996
HMR_1212 | 3-oxo-10(S)-hydroxy-octadeca-(6E,8E,12Z)-trienoyl-CoA + H2O -> 3-oxo-10(S)-hydroxy-octadeca-(6E,8E,12Z)-trienoate + CoA + H+ | mitochondria | 3.1.2.2 | acot7 or acot20 or LOC111233904 or ENSSDUG00000009814 or ENSSDUG00000009820 | 11673457
HMR_1205 | 5-oxo-12(S)-hydroxy-eicosa-(8E,10E,14Z)-trienoyl-CoA + O2 -> 5-oxo-12(S)-hydroxy-eicosa-(2E,8E,10E,14Z)-tetraenoyl-CoA + H2O2 | peroxisome | 1.3.3.6 | acox3 or acox1 | 7649996
HMR_1207 | 5-oxo-12(S)-hydroxy-eicosa-(2E,8E,10E,14Z)-tetraenoyl-CoA + H2O -> 3(S),12(S)-dihydroxy-5-oxo-eicosa-(8E,10E,14Z)-trienoyl-CoA | peroxisome | 4.2.1.17 | eci1 and hadhab and eci2 and ehhadh | 7649996
HMR_1209 | 3(S),12(S)-dihydroxy-5-oxo-eicosa-(8E,10E,14Z)-trienoyl-CoA + NAD+ -> 3,5-dioxo-12(S)-hydroxy-eicosa-(8E,10E,14Z)-trienoyl-CoA + H+ + NADH | peroxisome | 1.1.1.35, 1.1.1.211 | hsd17b4 and ehhadh and acaa1 | 7649996
HMR_1211 | 3,5-dioxo-12(S)-hydroxy-eicosa-(8E,10E,14Z)-trienoyl-CoA + CoA -> 3-oxo-10(S)-hydroxy-octadeca-(6E,8E,12Z)-trienoyl-CoA + acetyl-CoA | peroxisome | 2.3.1.16 | acaa1 and myo5b | 7649996
HMR_1213 | 3-oxo-10(S)-hydroxy-octadeca-(6E,8E,12Z)-trienoyl-CoA + H2O -> 3-oxo-10(S)-hydroxy-octadeca-(6E,8E,12Z)-trienoate + CoA + H+ | peroxisome | 3.1.2.2 | acot7 or acot20 or LOC111233904 or ENSSDUG00000009814 or ENSSDUG00000009820 | 11673457
HMR_1245 | 20-COOH-10,11-dihydro-LTB4 + NADP+ -> 20-COOH-LTB4 + H+ + NADPH | mitochondria | 1.1.1.184 | dhrs4 or zgc:113054 or cbr1 or LOC111217548 or zgc:65997 or zgc:158868 or si:dkey-12e7.4 or zgc:101858 | 9862787, 8847485
HMR_1247 | 20-COOH-LTB4 + CoA + FAD + H2O + NAD+ -> 18-COOH-LTB4 + acetyl-CoA + FADH2 + H+ + NADH | mitochondria | - | - | -
HMR_1249 | 20-COOH-LTB4 + ATP + CoA <-> 20-CoA-20-oxo-LTB4 + AMP + PPi | mitochondria | 6.2.1.3 | acsl1a or acsbg1 or acsl4a or acsbg2 or acsl5 or LOC111226578 or acsl3b | 9784915
HMR_1253 | 20-CoA-20-oxo-LTB4 + O2 -> (18E)-20-oxo-20-CoA-LTB4 + H2O2 | mitochondria | 1.3.3.6 | acox3 or acox1 | 12054595
HMR_1255 | (18E)-20-oxo-20-CoA-LTB4 + H2O -> 20-CoA-20-oxo-18r-hydroxy-LTB4 | mitochondria | 4.2.1.17 | hadhab and ehhadh and echs1 | 12054595
HMR_1257 | 20-CoA-20-oxo-18r-hydroxy-LTB4 + NAD+ -> 18,20-dioxo-20-CoA-LTB4 + H+ + NADH | mitochondria | 1.1.1.35, 1.1.1.211 | hadh and hsd17b10 and hadhab | 12054595
HMR_1259 | 18,20-dioxo-20-CoA-LTB4 + CoA -> 18-CoA-18-oxo-dinor-LTB4 + acetyl-CoA | mitochondria | 2.3.1.16, 1.1.1.211 | hadhb and hadhab and acaa2 | 12054595
HMR_1261 | 18-CoA-18-oxo-dinor-LTB4 + H2O -> CoA + H+ + omega-carboxy-trinor-LTB4 | mitochondria | 3.1.2.2 | acot7 or acot20 or LOC111233904 or ENSSDUG00000009814 or ENSSDUG00000009820 | 11673457
HMR_1246 | 20-COOH-10,11-dihydro-LTB4 + NADP+ -> 20-COOH-LTB4 + H+ + NADPH | peroxisome | 1.1.1.184 | dhrs4 or zgc:113054 or cbr1 or LOC111217548 or zgc:65997 or zgc:158868 or si:dkey-12e7.4 or zgc:101858 | 9862787, 8847485
HMR_1251 | 20-COOH-LTB4 + ATP + CoA <-> 20-CoA-20-oxo-LTB4 + AMP + PPi | peroxisome | 6.2.1.3 | acsl1a or acsbg1 or acsl4a or acsbg2 or acsl5 or LOC111226578 or acsl3b | 9784915
HMR_1254 | 20-CoA-20-oxo-LTB4 + O2 -> (18E)-20-oxo-20-CoA-LTB4 + H2O2 | peroxisome | 1.3.3.6 | acox3 or acox1 | 12054595
HMR_1256 | (18E)-20-oxo-20-CoA-LTB4 + H2O -> 20-CoA-20-oxo-18r-hydroxy-LTB4 | peroxisome | 4.2.1.17 | eci1 and hadhab and eci2 and ehhadh | 12054595
HMR_1258 | 20-CoA-20-oxo-18r-hydroxy-LTB4 + NAD+ -> 18,20-dioxo-20-CoA-LTB4 + H+ + NADH | peroxisome | 1.1.1.35, 1.1.1.211 | hsd17b4 and ehhadh and acaa1 | 12054595
HMR_1260 | 18,20-dioxo-20-CoA-LTB4 + CoA -> 18-CoA-18-oxo-dinor-LTB4 + acetyl-CoA | peroxisome | 2.3.1.16 | acaa1 and myo5b | 12054595
HMR_1262 | 18-CoA-18-oxo-dinor-LTB4 + H2O -> CoA + H+ + omega-carboxy-trinor-LTB4 | peroxisome | 3.1.2.2 | acot7 or acot20 or LOC111233904 or ENSSDUG00000009814 or ENSSDUG00000009820 | 11673457
HMR_1250 | 20-COOH-LTB4 + ATP + CoA <-> 20-CoA-20-oxo-LTB4 + AMP + PPi | endoplasmic reticulum | 6.2.1.3 | acsl1a or acsbg1 or acsl4a or acsbg2 or acsl5 or LOC111226578 or acsl3b | 9784915
HMR_1265 | 10,11-dihydro-LTB4-CoA + AMP + PPi <-> 10,11-dihydro-LTB4 + ATP + CoA | endoplasmic reticulum | 6.2.1.3 | acsl1a or acsbg1 or acsl4a or acsbg2 or acsl5 or LOC111226578 or acsl3b | 9784915
HMR_1235 | 10,11-dihydro-LTB4 + H+ + NADPH + O2 -> 20-OH-10,11-dihydro-LTB4 + H2O + NADP+ | endoplasmic reticulum | 1.14.13.30 | cyp4f3 or LOC111235713 | 9862787, 8244977
HMR_1237 | 20-OH-10,11-dihydro-LTB4 + H+ + NADPH + O2 -> 10,11-dihydro-20-dihydroxy-LTB4 + H2O + NADP+ | endoplasmic reticulum | 1.14.13.30 | cyp4f3 or LOC111235713 | 9862787, 8244977
HMR_1239 | 10,11-dihydro-20-dihydroxy-LTB4 + H+ + NADPH + O2 -> 10,11-dihydro-20-trihydroxy-LTB4 + H2O + NADP+ | endoplasmic reticulum | 1.14.13.30 | cyp4f3 or LOC111235713 | 9862787, 8244977
HMR_1270 | 10,11-dihydro-LTB4-CoA + O2 -> 5(S),12(R)-dihydroxy-eicosa-2,8-trans-6,14-cis-tetraenoyl-CoA + H2O2 | mitochondria | 1.3.3.6 | acox3 or acox1 | 11368003, 9862787
HMR_1272 | 5(S),12(R)-dihydroxy-eicosa-2,8-trans-6,14-cis-tetraenoyl-CoA + H2O -> 3(S),5(S),12(R)-trihydroxy-eicosa-8-trans-6,14-cis-trienoyl-CoA | mitochondria | 4.2.1.17 | hadhab and ehhadh and echs1 | 11368003, 9862787
HMR_1274 | 3(S),5(S),12(R)-trihydroxy-eicosa-8-trans-6,14-cis-trienoyl-CoA + NAD+ -> 3-oxo-5(S),12(R)-dihydroxy-eicosa-8-trans-6,14-cis-trienoyl-CoA + H+ + NADH | mitochondria | 1.1.1.35, 1.1.1.211 | hadh and hsd17b10 and hadhab | 11368003, 9862787
HMR_1276 | 3-oxo-5(S),12(R)-dihydroxy-eicosa-8-trans-6,14-cis-trienoyl-CoA + CoA -> 3(S),10(R)-OH-octadeca-6-trans-4,12-cis-trienoyl-CoA + acetyl-CoA | mitochondria | 2.3.1.16, 1.1.1.211 | hadhb and hadhab and acaa2 | 9862787, 11368003
HMR_1278 | 3(S),10(R)-OH-octadeca-6-trans-4,12-cis-trienoyl-CoA + H2O -> 3(S),10(R)-OH-octadeca-6-trans-4,12-cis-trienoate + CoA + H+ | mitochondria | 3.1.2.2 | acot7 or acot20 or LOC111233904 or ENSSDUG00000009814 or ENSSDUG00000009820 | 11673457
HMR_1271 | 10,11-dihydro-LTB4-CoA + O2 -> 5(S),12(R)-dihydroxy-eicosa-2,8-trans-6,14-cis-tetraenoyl-CoA + H2O2 | peroxisome | 1.3.3.6 | acox3 or acox1 | 11368003, 9862787
HMR_1273 | 5(S),12(R)-dihydroxy-eicosa-2,8-trans-6,14-cis-tetraenoyl-CoA + H2O -> 3(S),5(S),12(R)-trihydroxy-eicosa-8-trans-6,14-cis-trienoyl-CoA | peroxisome | 4.2.1.17 | eci1 and hadhab and eci2 and ehhadh | 11368003, 9862787
HMR_1275 | 3(S),5(S),12(R)-trihydroxy-eicosa-8-trans-6,14-cis-trienoyl-CoA + NAD+ -> 3-oxo-5(S),12(R)-dihydroxy-eicosa-8-trans-6,14-cis-trienoyl-CoA + H+ + NADH | peroxisome | 1.1.1.35, 1.1.1.211 | hsd17b4 and ehhadh and acaa1 | 11368003, 9862787
HMR_1277 | 3-oxo-5(S),12(R)-dihydroxy-eicosa-8-trans-6,14-cis-trienoyl-CoA + CoA -> 3(S),10(R)-OH-octadeca-6-trans-4,12-cis-trienoyl-CoA + acetyl-CoA | peroxisome | 2.3.1.16 | acaa1 and myo5b | 9862787, 11368003
HMR_1279 | 3(S),10(R)-OH-octadeca-6-trans-4,12-cis-trienoyl-CoA + H2O -> 3(S),10(R)-OH-octadeca-6-trans-4,12-cis-trienoate + CoA + H+ | peroxisome | 3.1.2.2 | acot7 or acot20 or LOC111233904 or ENSSDUG00000009814 or ENSSDUG00000009820 | 11673457
HMR_1287 | H+ + leukotriene E4 + NADPH + O2 -> 20-hydroxy-LTE4 + H2O + NADP+ | peroxisome | 1.14.13.34 | - | 12054595
HMR_1288 | 20-hydroxy-LTE4 + NAD+ -> 20-oxo-LTE4 + H+ + NADH | peroxisome | 1.1.1.1 | LOC111232378 or adhfe1 or LOC111225468 or LOC111225464 or LOC111225847 | 12054595
HMR_1289 | 20-oxo-LTE4 + H2O + NAD+ -> 20-COOH-LTE4 + 2 H+ + NADH | peroxisome | 1.2.1.3 | aldh7a1 or aldh9a1b or aldh2 or aldh3a2b or LOC111226283 or LOC111226286 or LOC111231960 | 12054595
HMR_1290 | 20-COOH-LTE4-CoA + AMP + PPi <-> 20-COOH-LTE4 + ATP + CoA | peroxisome | 6.2.1.3 | acsl1a or acsbg1 or acsl4a or acsbg2 or acsl5 or LOC111226578 or acsl3b | 9784915
HMR_1291 | 20-COOH-LTE4-CoA + O2 -> (18E)-20-oxo-20-CoA-LTE4 + H2O2 | peroxisome | 1.3.3.6 | acox3 or acox1 | 12054595
HMR_1292 | (18E)-20-oxo-20-CoA-LTE4 + H2O -> 18(R)-hydroxy-20-oxo-20-CoA-LTE4 | peroxisome | 4.2.1.17 | eci1 and hadhab and eci2 and ehhadh | 12054595
HMR_1293 | 18(R)-hydroxy-20-oxo-20-CoA-LTE4 + NAD+ -> 20-COOH-18-oxo-LTE4-CoA + H+ + NADH | peroxisome | 1.1.1.35, 1.1.1.211 | hsd17b4 and ehhadh and acaa1 | 12054595
HMR_1294 | 20-COOH-18-oxo-LTE4-CoA + CoA -> acetyl-CoA + omega-COOH-dinor-LTE4-CoA | peroxisome | 2.3.1.16 | acaa1 and myo5b | 12054595
HMR_1295 | 18-COOH-LTE4 + CoA + H+ <-> H2O + omega-COOH-dinor-LTE4-CoA | peroxisome | 3.1.2.2 | acot7 or acot20 or LOC111233904 or ENSSDUG00000009814 or ENSSDUG00000009820 | 11673457
HMR_1296 | O2 + omega-COOH-dinor-LTE4-CoA -> 18-COOH-(16E)-dinor-LTE5-CoA + H2O2 | peroxisome | 1.3.3.6 | acox3 or acox1 or acaa1 | 12054595
HMR_1297 | 18-COOH-(15E)-dinor-LTE4-CoA + NADP+ <-> 18-COOH-(16E)-dinor-LTE5-CoA + H+ + NADPH | peroxisome | 1.3.1.34 | decr2 or decr1 | 12054595
HMR_1298 | 16e-18-oxo-18-CoA-dinor-LTE4 <-> 18-COOH-(15E)-dinor-LTE4-CoA | peroxisome | 5.3.3.8 | eci1 and hadhab and eci2 and ehhadh | 12054595
HMR_1299 | 16e-18-oxo-18-CoA-dinor-LTE4 + H2O -> 16(S)-hydroxy-18-oxo-18-CoA-LTE4 | peroxisome | 4.2.1.17 | eci1 and hadhab and eci2 and ehhadh | 12054595
HMR_1300 | 16(S)-hydroxy-18-oxo-18-CoA-LTE4 + NAD+ -> 16,18-oxo-18-CoA-dinor-LTE4 + H+ + NADH | peroxisome | 1.1.1.35, 1.1.1.211 | hsd17b4 and ehhadh and acaa1 | 12054595
HMR_1301 | 16e-18-oxo-18-CoA-dinor-LTE4 + CoA + H2O -> acetyl-CoA + 5 H+ + omega-COOH-tetranor-LTE3-CoA | peroxisome | 2.3.1.16 | acaa1 and myo5b | -
HMR_1302 | H+ + H2O + omega-COOH-tetranor-LTE3-CoA -> CoA + omega-COOH-tetranor-LTE3 | peroxisome | 3.1.2.27, 2.3.1.65 | acot8 | -
HMR_1303 | 3 H+ + O2 + omega-COOH-tetranor-LTE3-CoA -> (13E)-tetranor-16-oxo-16-CoA-LTE4 + H2O2 | peroxisome | 1.3.3.6 | acox3 or acox1 | -
HMR_1304 | (13E)-tetranor-16-oxo-16-CoA-LTE4 + H2O -> (13E)-tetranor-16-carboxy-LTE4 + CoA + H+ | peroxisome | 3.1.2.2 | acot7 or acot20 or LOC111233904 or ENSSDUG00000009814 or ENSSDUG00000009820 | 11673457

Genes: ltc4s, ggt1a, ggt5a, ggt7, ggt5b, ggt1b, ENSSDUG00000019918, dpep2, dpep1, LOC111219005, ENSSDUG00000000892, LOC111229788, zdhhc18b, lpcat1, zdhhc8b, zdhhc22, LOC111236296, zdhhc20, zdhhc7, pla2g15, lpgat1, nat8, mboat4, zdhhc3a, nat16, zdhhc8a, esco2, lpcat2, lipt1, zdhhc4, zdhhc20a, zdhhc9, zdhhc5a, zdhhc11, zdhhc15b, zdhhc21, sh3glb1a, zdhhc23a, zdhhc16b, naa60, zdhhc1, ENSSDUG00000008213, mboat7, ENSSDUG00000008878, nat14, LOC111225328, naa10, LOC111225775, zdhhc2, naa20, lpcat3, nat9, LOC111234109, LOC111234125, LOC111238547, lpcat4, zdhhc5b, lclat1, LOC111227743, naa50, zdhhc23b, mboat1, mboat2b, ENSSDUG00000015936, zdhhc13, zdhhc17, zdhhc18a, mboat2a, si:dkey-30k22.5, hhat, pnpla3, zdhhc12b, lratb.2, zdhhc6, naa40, nat10, ykt6, zdhhc16a, porcn, alox12, alox5a, hpgd, cbr4, bdh2, rdh13, LOC111232378, ctbp1, sdr16c5, rdh14b, zgc:56622, hsd11b1la, dhrs4, sdr42e1, hsd11b2, sdr42e2, zgc:113054, rdh10a, LOC111225468, akr1a1a, LOC111225464, wwox, LOC111225847, htatip2, zgc:110366, zgc:65997, zgc:158868, rdh14a, zgc:101765, mdh1b, hsd17b14, zgc:101858, hsd3b7, hsd17b8, cbr1, LOC111217548, si:dkey-12e7.4, cyp4f3, LOC111235713, LOC111223267, gstz1, LOC111223247, ENSSDUG00000004984, mgst3a, ptges, LOC111219129, gstk1, gsto1, LOC111224860, ENSSDUG00000018395, gstt2, adhfe1, aldh7a1, aldh9a1b, aldh2, aldh3a2b, LOC111226283, LOC111226286, LOC111231960, cyp2u1, cyp19a1a, cyp1a, ENSSDUG00000015882, LOC111216641, LOC111216640, LOC111227399, cyp1b1, cyp19a1b, acsl1a, acsbg1, acsl4a, acsbg2, acsl5, LOC111226578, acsl3b, acox3, acox1, hadhab, ehhadh, echs1, eci1, eci2, hadh, hsd17b10, hsd17b4, acaa1, hadhb, acaa2, myo5b, acot7, acot20, LOC111233904, ENSSDUG00000009814, ENSSDUG00000009820, hsd17b12a, ptgr1, hsd17b12b, decr2, decr1, acot8